Organism: Asarcornis scutulata. Proteins placed by automatic annotation (unreviewed entries).

Sub-pathway: phosphatidylglycerol from CDP-diacylglycerol
Step 1 of 2: CDP-diacylglycerol--glycerol-3-phosphate 1-phosphatidyltransferase (EC 2.7.8.5). Genes: Pgs1 (ASASCU_R07718, A0A7K7LCE1)
  a CDP-1,2-diacyl-sn-glycerol + sn-glycerol 3-phosphate = a 1,2-diacyl-sn-glycero-3-phospho-(1'-sn-glycero-3'-phosphate) + CMP + H(+) [RHEA:12593]

Pathway: phosphatidylglycerol biosynthesis (phospholipid metabolism) in Asarcornis scutulata.
